# RNA processing > RNA 3'-end processing > mRNA polyadenylation > Cleavage and Polyadenylation Specificity Factor (CPSF) complex > component Symplekin/Pta1

Organism: Schrenkiella parvula
Source: MapMan bin assignment (PLAZA 5.0)

Genes assigned to this bin (2):
- Sp1g23810
- Sp6g40710

Identifier: 16.3.1.2.9
Parent bin: RNA processing > RNA 3'-end processing > mRNA polyadenylation > Cleavage and Polyadenylation Specificity Factor (CPSF) complex
